Regulon: Tp5g15880 targets
Species: Thellungiella parvula
Database: PlantRegMap
Method: promoter scan with the factor's binding motif, no further support

Genes with the motif in their promoter (1386):
Tp1g24160, Tp6g38590, Tp1g18670, Tp7g25970, Tp1g07560, Tp1g00420, Tp1g37320, Tp2g09390, Tp3g10410, Tp7g29780, Tp1g22580, Tp1g01250, Tp5g32740, Tp1g37180, Tp6g23430, Tp6g34310, Tp3g31170, Tp2g07620, Tp1g33420, Tp5g08480, Tp2g03670, Tp5g35070, Tp4g23460, Tp4g21610, Tp6g16020,
Tp3g08250, Tp2g12650, Tp7g19020, Tp5g29700, Tp3g07730, Tp2g12390, Tp5g34210, Tp6g15960, Tp1g39050, Tp7g35450, Tp2g30570, Tp6g24590, Tp3g17760, Tp2g29380, Tp1g27710, Tp5g10520, Tp4g00880, Tp1g13200, Tp3g01780, Tp7g13220, Tp3g15650, Tp5g26660, Tp6g20840, Tp5g04080, Tp5g02710,
Tp1g30260, Tp5g29930, Tp2g26020, Tp7g25460, Tp1g29550, Tp1g40680, Tp7g26280, Tp7g23150, Tp7g07190, Tp4g01590, Tp2g23650, Tp2g29100, Tp7g15810, Tp2g20250, Tp1g14440, Tp7g33010, Tp7g37030, Tp6g14370, Tp3g33580, Tp7g25380, Tp6g06830, Tp3g02160, Tp7g26610, Tp7g30410, Tp1g07240,
Tp5g22320, Tp6g30620, Tp5g27790, Tp6g28890, Tp4g29780, Tp7g11290, Tp4g20440, Tp6g30770, Tp1g37300, Tp4g03800, Tp4g00560, Tp2g18480, Tp3g11590, Tp5g01700, Tp3g19030, Tp5g09020, Tp5g26450, Tp4g13710, Tp1g00510, Tp5g28970, Tp5g31070, Tp7g00230, Tp6g40130, Tp3g01770, Tp6g32710,
Tp2g24000, Tp1g35720, Tp6g13560, Tp6g38900, Tp1g03860, Tp5g29630, Tp1g22680, Tp1g34690, Tp6g27500, Tp5g30260, Tp3g30680, Tp1g00630, Tp7g22960, Tp6g34760, Tp1g35550, Tp7g34400, Tp6g19570, Tp4g23140, Tp2g26630, Tp7g16620, Tp5g23060, Tp4g04780, Tp1g09460, Tp2g17200, Tp1g21740,
Tp3g00780, Tp2g08060, Tp4g25580, Tp1g38520, Tp6g40890, Tp7g16560, Tp3g20760, Tp7g35830, Tp5g01250, Tp4g14020, Tp7g16440, Tp5g23000, Tp6g16000, Tp5g14680, Tp6g25860, Tp7g36040, Tp7g20510, Tp1g21770, Tp3g04800, Tp6g36300, Tp3g34100, Tp3g02850, Tp4g16220, Tp6g01680, Tp7g03740,
Tp5g28520, Tp3g05660, Tp1g03750, Tp4g00870, Tp7g18410, Tp3g02780, Tp5g29150, Tp6g15910, Tp1g23740, Tp2g07360, Tp6g02270, Tp6g35170, Tp2g09260, Tp6g20420, Tp6g20030, Tp6g26200, Tp4g10910, Tp6g02510, Tp1g20690, Tp1g16350, Tp1g26000, Tp1g11840, Tp3g09970, Tp2g16520, Tp7g37250,
Tp1g04630, Tp2g23900, Tp2g30060, Tp1g20560, Tp7g08050, Tp4g18860, Tp4g24130, Tp6g15340, Tp1g00160, Tp6g33040, Tp7g34290, Tp5g34590, Tp5g16890, Tp7g03750, Tp6g39970, Tp7g20050, Tp1g25710, Tp3g32380, Tp3g26280, Tp1g20410, Tp5g35820, Tp7g18650, Tp6g16400, Tp6g10710, Tp1g17980,
Tp3g05110, Tp4g27900, Tp3g09380, Tp3g07800, Tp2g30050, Tp4g22760, Tp7g25660, Tp6g01560, Tp2g16450, Tp2g22330, Tp6g13740, Tp1g18340, Tp2g09920, Tp5g25460, Tp2g08630, Tp5g19910, Tp3g20840, Tp1g18580, Tp3g24230, Tp6g38920, Tp1g09060, Tp7g28270, Tp2g16630, Tp6g41090, Tp1g04120,
Tp5g01390, Tp1g26240, Tp1g15860, Tp3g33990, Tp7g34030, Tp3g28530, Tp2g08140, Tp3g23730, Tp5g03450, Tp1g05390, Tp7g18380, Tp3g02830, Tp6g24120, Tp6g29920, Tp7g24950, Tp2g00660, Tp1g23910, Tp5g28540, Tp3g12910, Tp6g01060, Tp1g21410, Tp7g10990, Tp6g08150, Tp7g08040, Tp6g03830,
Tp5g24570, Tp7g24790, Tp1g40520, Tp1g12870, Tp2g15230, Tp4g28410, Tp5g30540, Tp7g12640, Tp1g17530, Tp1g38370, Tp5g06340, Tp5g30050, Tp2g24160, Tp7g01020, Tp6g32220, Tp1g41300, Tp3g23330, Tp1g07010, Tp6g22890, Tp7g21380, Tp6g34870, Tp2g29180, Tp3g31620, Tp4g00890, Tp4g02000,
Tp6g13280, Tp1g22170, Tp7g06610, Tp1g40400, Tp7g32720, Tp5g29370, Tp6g34000, Tp3g24440, Tp3g08700, Tp3g07130, Tp5g35460, Tp5g28790, Tp1g29610, Tp2g19200, Tp4g02410, Tp6g25780, Tp4g20730, Tp5g29310, Tp2g02170, Tp3g19710, Tp7g35730, Tp2g00900, Tp4g27940, Tp2g15840, Tp1g08370,
Tp5g24130, Tp5g01350, Tp3g20800, Tp2g03910, Tp5g03800, Tp7g23070, Tp3g28870, Tp1g00600, Tp6g04230, Tp7g11520, Tp3g06600, Tp2g14710, Tp5g31490, Tp7g25650, Tp3g06870, Tp1g15200, Tp7g34680, Tp1g09310, Tp1g11050, Tp3g28630, Tp7g00600, Tp3g31800, Tp5g23810, Tp5g28950, Tp3g29440,
Tp5g03020, Tp1g04370, Tp1g19190, Tp6g40020, Tp5g23870, Tp6g26810, Tp1g24710, Tp2g21730, Tp1g18290, Tp2g20970, Tp5g09870, Tp1g39560, Tp4g03560, Tp1g11610, Tp3g17570, Tp4g02850, Tp6g22120, Tp6g29220, Tp2g20430, Tp1g02920, Tp1g25000, Tp4g12270, Tp5g03950, Tp4g10750, Tp6g32740,
Tp4g16940, Tp6g04100, Tp5g00360, Tp7g15990, Tp3g26900, Tp3g08690, Tp2g03270, Tp5g00950, Tp6g34790, Tp5g24440, Tp3g33340, Tp5g30140, Tp2g22790, Tp7g03210, Tp4g28010, Tp7g18040, Tp3g14970, Tp1g08650, Tp7g25600, Tp3g08170, Tp6g07730, Tp7g11650, Tp3g03250, Tp7g13830, Tp3g31280,
Tp5g26510, Tp6g22900, Tp2g13710, Tp6g16880, Tp6g05390, Tp7g04930, Tp5g32720, Tp3g33870, Tp2g29780, Tp3g21090, Tp6g40750, Tp4g22240, Tp6g36160, Tp6g19050, Tp1g34900, Tp1g18500, Tp2g24430, Tp2g13520, Tp3g05600, Tp6g03920, Tp5g10360, Tp5g24030, Tp6g34840, Tp6g35900, Tp6g02420,
Tp4g27820, Tp2g07710, Tp4g19760, Tp3g08740, Tp7g30360, Tp1g04380, Tp1g08080, Tp4g04010, Tp1g36760, Tp3g28610, Tp3g09800, Tp1g23580, Tp4g28970, Tp1g18380, Tp1g28560, Tp2g23280, Tp7g22490, Tp3g21180, Tp4g05860, Tp4g26840, Tp3g12330, Tp6g10350, Tp2g21940, Tp2g10450, Tp6g15670,
Tp7g30390, Tp1g04240, Tp5g10590, Tp5g26670, Tp3g09790, Tp6g18770, Tp7g34390, Tp5g09920, Tp1g12020, Tp1g29280, Tp1g22080, Tp6g35440, Tp4g05180, Tp4g22770, Tp3g03330, Tp6g34730, Tp2g01820, Tp3g02080, Tp2g23080, Tp4g20920, Tp5g29190, Tp5g32630, Tp1g17240, Tp3g33920, Tp2g11870,
Tp3g30640, Tp6g09760, Tp6g18270, Tp1g16290, Tp7g17740, Tp4g12190, Tp6g32960, Tp2g29760, Tp7g16150, Tp3g21200, Tp3g21920, Tp3g02950, Tp2g25140, Tp6g36310, Tp7g31640, Tp2g07540, Tp7g37390, Tp5g05460, Tp4g14690, Tp1g16150, Tp3g15730, Tp2g25800, Tp5g11200, Tp6g23300, Tp3g07950,
Tp7g19550, Tp5g23580, Tp4g03750, Tp2g17120, Tp5g12260, Tp6g00240, Tp5g09650, Tp6g24270, Tp1g13310, Tp3g09660, Tp3g12360, Tp6g31630, Tp7g14850, Tp2g09000, Tp3g17750, Tp5g01130, Tp1g36630, Tp6g30030, Tp6g03120, Tp4g16680, Tp2g10920, Tp2g13200, Tp2g21260, Tp5g26920, Tp5g34410,
Tp7g23310, Tp6g16630, Tp5g04880, Tp4g09380, Tp5g35440, Tp3g03320, Tp4g27210, Tp4g11670, Tp1g38000, Tp4g24950, Tp1g01880, Tp6g19850, Tp1g15470, Tp6g41170, Tp2g21150, Tp1g20350, Tp2g00790, Tp4g20250, Tp5g24220, Tp3g31150, Tp6g30660, Tp4g21620, Tp7g18790, Tp5g30760, Tp3g09470,
Tp7g28470, Tp1g27600, Tp5g04250, Tp2g13530, Tp7g31240, Tp6g13890, Tp3g06310, Tp6g03980, Tp2g13050, Tp3g11740, Tp2g02970, Tp5g32470, Tp7g17290, Tp4g14600, Tp5g30430, Tp5g07800, Tp6g15500, Tp7g10480, Tp5g30940, Tp6g05380, Tp2g15830, Tp2g27300, Tp4g18670, Tp1g12550, Tp5g01210,
Tp6g07040, Tp1g05570, Tp1g19930, Tp3g03640, Tp5g24370, Tp7g29700, Tp5g03320, Tp6g39190, Tp5g13260, Tp1g37410, Tp1g11300, Tp3g19270, Tp3g22120, Tp6g35260, Tp7g24180, Tp1g34400, Tp2g30380, Tp3g07480, Tp1g02700, Tp4g22990, Tp6g03140, Tp1g11020, Tp4g25540, Tp4g16370, Tp7g02760,
Tp6g31060, Tp7g23670, Tp1g19500, Tp1g41040, Tp1g06320, Tp2g08420, Tp2g00110, Tp5g31280, Tp6g06990, Tp6g35130, Tp4g02980, Tp7g26950, Tp5g10080, Tp4g10860, Tp6g01930, Tp3g07410, Tp6g20210, Tp2g22890, Tp5g07060, Tp7g37200, Tp1g07930, Tp7g17890, Tp4g12650, Tp7g18280, Tp2g05690,
Tp3g11540, Tp7g24200, Tp3g09200, Tp7g19210, Tp4g27270, Tp5g07400, Tp3g02710, Tp5g05740, Tp5g08550, Tp2g03740, Tp5g23970, Tp6g17920, Tp5g33720, Tp1g16580, Tp1g25610, Tp3g05090, Tp1g34100, Tp2g15280, Tp6g26190, Tp3g11250, Tp7g21100, Tp3g21350, Tp6g19070, Tp4g11410, Tp4g19110,
Tp2g07720, Tp2g09960, Tp5g29970, Tp4g24820, Tp6g24330, Tp3g04040, Tp7g29910, Tp3g08750, Tp3g13720, Tp6g12880, Tp1g08290, Tp1g12990, Tp6g27820, Tp2g18720, Tp6g38300, Tp1g04610, Tp7g17670, Tp2g28130, Tp2g15680, Tp6g12320, Tp2g26610, Tp7g22530, Tp7g13630, Tp6g19130, Tp5g04100,
Tp1g28460, Tp5g28850, Tp4g18270, Tp1g01980, Tp6g31130, Tp5g17210, Tp4g14870, Tp3g05330, Tp5g27340, Tp5g31680, Tp5g00270, Tp5g29390, Tp5g04870, Tp2g03610, Tp4g23870, Tp2g00930, Tp3g18500, Tp3g15960, Tp1g34340, Tp5g23640, Tp6g21010, Tp1g07780, Tp4g29670, Tp6g02120, Tp5g01730,
Tp7g28210, Tp6g29280, Tp6g05580, Tp5g10310, Tp1g29800, Tp1g40320, Tp2g17560, Tp6g36850, Tp1g28550, Tp3g34110, Tp6g16440, Tp2g18150, Tp1g19820, Tp1g00670, Tp1g22640, Tp1g07820, Tp5g23750, Tp4g21150, Tp7g36270, Tp3g03200, Tp3g13900, Tp3g18410, Tp5g08370, Tp5g31820, Tp6g00390,
Tp4g26410, Tp6g13140, Tp1g13300, Tp2g23790, Tp2g11360, Tp1g10010, Tp6g24650, Tp7g12340, Tp4g00440, Tp7g19700, Tp4g26350, Tp6g22840, Tp1g34530, Tp6g04040, Tp6g38500, Tp3g33540, Tp6g13640, Tp1g13880, Tp4g06290, Tp5g22510, Tp4g29930, Tp2g28290, Tp3g00790, Tp5g22560, Tp3g15390,
Tp1g39720, Tp5g31690, Tp5g08950, Tp3g15950, Tp1g29750, Tp1g28720, Tp5g25370, Tp7g35430, Tp3g10570, Tp3g02720, Tp7g22050, Tp5g10500, Tp6g19310, Tp2g29050, Tp2g25430, Tp6g00810, Tp2g23950, Tp4g26040, Tp3g22990, Tp3g14220, Tp5g32260, Tp6g20200, Tp1g13020, Tp1g13710, Tp4g25750,
Tp1g13770, Tp3g19170, Tp7g33730, Tp3g13910, Tp6g29250, Tp4g29760, Tp1g04350, Tp3g04000, Tp6g20040, Tp7g25610, Tp6g31010, Tp1g02080, Tp4g22330, Tp2g05910, Tp7g35860, Tp7g13800, Tp3g26870, Tp2g03050, Tp5g34710, Tp6g14670, Tp3g09440, Tp4g29180, Tp2g27410, Tp5g26960, Tp6g09840,
Tp1g14080, Tp7g30090, Tp4g12660, Tp4g02780, Tp3g04390, Tp1g23780, Tp7g13790, Tp3g32210, Tp5g03880, Tp4g13650, Tp2g07010, Tp7g20980, Tp6g26220, Tp1g03880, Tp5g05810, Tp5g26350, Tp6g18820, Tp7g06790, Tp6g20160, Tp4g18600, Tp6g30600, Tp3g12480, Tp2g30560, Tp7g22310, Tp3g06990,
Tp1g04790, Tp2g25680, Tp1g41660, Tp3g27450, Tp6g18900, Tp6g37810, Tp7g15670, Tp7g21320, Tp5g23240, Tp5g05970, Tp6g36740, Tp5g07420, Tp2g26880, Tp6g12990, Tp7g19040, Tp3g14140, Tp4g08210, Tp3g18400, Tp7g15320, Tp3g03880, Tp4g23600, Tp2g25850, Tp6g07050, Tp1g27180, Tp5g30210,
Tp1g11440, Tp3g13680, Tp6g38440, Tp1g17680, Tp1g11030, Tp7g29680, Tp3g31770, Tp6g37700, Tp6g28900, Tp5g35830, Tp5g21350, Tp5g08840, Tp7g24020, Tp6g00850, Tp3g33370, Tp7g20840, Tp5g31480, Tp5g35690, Tp4g20560, Tp1g08190, Tp6g38850, Tp2g23150, Tp3g13150, Tp6g22750, Tp3g06950,
Tp5g06030, Tp4g01680, Tp3g11530, Tp4g23710, Tp3g07740, Tp7g27710, Tp5g07010, Tp4g25530, Tp1g10790, Tp6g18150, Tp5g09510, Tp5g06500, Tp1g13840, Tp1g20470, Tp2g03160, Tp2g17940, Tp2g21350, Tp6g20410, Tp4g15200, Tp7g04500, Tp4g26310, Tp6g16150, Tp1g09890, Tp2g23370, Tp2g03510,
Tp1g05270, Tp3g18800, Tp5g02740, Tp5g10140, Tp7g35150, Tp7g36080, Tp2g23380, Tp1g39890, Tp2g17000, Tp4g04070, Tp5g12040, Tp7g21670, Tp6g23200, Tp3g05070, Tp2g17990, Tp1g38640, Tp1g02540, Tp5g21030, Tp3g03430, Tp6g39750, Tp7g37130, Tp7g01130, Tp5g34510, Tp3g30630, Tp4g11190,
Tp7g37190, Tp7g08620, Tp1g23520, Tp5g25850, Tp1g37130, Tp3g11380, Tp3g00330, Tp1g38120, Tp5g00330, Tp7g02080, Tp1g02640, Tp1g17730, Tp3g31090, Tp5g08720, Tp3g09500, Tp4g26670, Tp6g28750, Tp6g38800, Tp1g41430, Tp4g15710, Tp1g24690, Tp2g12090, Tp1g23240, Tp1g20160, Tp2g27120,
Tp5g11110, Tp5g35760, Tp2g29030, Tp4g17000, Tp2g12450, Tp5g06660, Tp6g24570, Tp6g30260, Tp2g23730, Tp6g27290, Tp6g19580, Tp1g04310, Tp2g03500, Tp6g34770, Tp5g05210, Tp7g35570, Tp5g21700, Tp6g40270, Tp4g12040, Tp4g11330, Tp7g33670, Tp2g03540, Tp3g10430, Tp5g34350, Tp1g38050,
Tp6g21650, Tp7g30000, Tp1g10280, Tp7g16080, Tp3g04400, Tp6g09370, Tp4g26740, Tp4g29140, Tp7g16630, Tp3g01960, Tp6g27430, Tp4g10960, Tp5g36020, Tp4g12640, Tp6g33560, Tp6g40440, Tp7g29860, Tp6g38180, Tp2g05840, Tp6g24790, Tp5g28090, Tp7g34350, Tp1g09430, Tp2g15220, Tp6g27920,
Tp1g36030, Tp5g10640, Tp7g24510, Tp6g13830, Tp7g04430, Tp2g25100, Tp1g25570, Tp5g11820, Tp6g05570, Tp3g10760, Tp7g21080, Tp6g07300, Tp2g18790, Tp6g21750, Tp6g15430, Tp5g24920, Tp6g37820, Tp6g34140, Tp5g09480, Tp3g26260, Tp6g33010, Tp3g20780, Tp5g33940, Tp3g19300, Tp1g22360,
Tp7g21560, Tp7g23250, Tp7g30060, Tp5g02420, Tp2g29830, Tp3g12760, Tp2g20310, Tp1g41180, Tp1g28070, Tp5g21810, Tp2g23940, Tp2g21690, Tp6g00410, Tp5g14670, Tp5g10560, Tp2g26850, Tp7g34110, Tp3g30460, Tp7g29220, Tp1g03560, Tp5g33710, Tp4g20910, Tp7g00010, Tp7g12850, Tp6g26520,
Tp2g19790, Tp2g09370, Tp2g28930, Tp7g27860, Tp7g31610, Tp4g18960, Tp5g33840, Tp2g14330, Tp6g06310, Tp3g01850, Tp1g27760, Tp3g17930, Tp5g08220, Tp4g12580, Tp2g15960, Tp5g33680, Tp7g25560, Tp7g21730, Tp3g11550, Tp7g16730, Tp1g23060, Tp4g22010, Tp3g17590, Tp7g15550, Tp4g11920,
Tp2g25910, Tp3g02120, Tp5g05590, Tp5g14430, Tp3g12860, Tp1g29830, Tp2g20150, Tp3g09630, Tp2g06610, Tp3g04930, Tp5g16060, Tp5g00390, Tp2g23930, Tp2g03490, Tp7g29410, Tp3g11200, Tp7g37350, Tp4g22830, Tp7g32920, Tp1g39300, Tp7g31630, Tp6g07130, Tp4g05810, Tp3g19660, Tp1g08140,
Tp7g02350, Tp4g29510, Tp5g34930, Tp3g14440, Tp4g04690, Tp4g07550, Tp3g10950, Tp3g29350, Tp1g11830, Tp6g39400, Tp4g15910, Tp7g20640, Tp1g41000, Tp4g04430, Tp7g22240, Tp6g19080, Tp7g15950, Tp5g22830, Tp6g27780, Tp5g05580, Tp7g33580, Tp1g12880, Tp5g28780, Tp3g30600, Tp1g34160,
Tp6g03350, Tp3g10080, Tp2g04420, Tp4g22980, Tp3g32120, Tp6g04060, Tp2g24630, Tp5g26440, Tp6g18970, Tp4g29640, Tp3g12370, Tp3g33250, Tp7g21980, Tp1g38660, Tp7g18940, Tp7g23650, Tp2g30640, Tp4g13390, Tp5g10770, Tp4g18550, Tp5g26170, Tp1g07200, Tp3g15380, Tp1g01760, Tp7g23530,
Tp2g08980, Tp6g15170, Tp7g24870, Tp6g08780, Tp1g06630, Tp1g40090, Tp5g26850, Tp3g15460, Tp2g28270, Tp6g06190, Tp4g26230, Tp2g29410, Tp4g19870, Tp3g03340, Tp6g38190, Tp4g11700, Tp5g06270, Tp6g40680, Tp1g41750, Tp2g17220, Tp4g00670, Tp7g24590, Tp6g37260, Tp6g23090, Tp5g20190,
Tp2g28520, Tp4g00450, Tp5g20840, Tp5g03940, Tp1g27620, Tp7g18330, Tp2g13260, Tp6g05810, Tp6g30040, Tp4g15620, Tp6g31610, Tp3g33760, Tp1g33180, Tp1g41380, Tp1g38290, Tp3g32900, Tp3g20070, Tp4g22110, Tp6g39700, Tp5g33630, Tp5g35300, Tp2g09280, Tp7g33030, Tp2g08500, Tp6g20330,
Tp5g17220, Tp4g20140, Tp5g16690, Tp7g34830, Tp3g07900, Tp7g00240, Tp7g37510, Tp6g00500, Tp3g10920, Tp4g27710, Tp2g29490, Tp5g35510, Tp6g11850, Tp5g14150, Tp3g07120, Tp3g05320, Tp7g35920, Tp3g30410, Tp3g13860, Tp4g13950, Tp2g04680, Tp3g29240, Tp3g15340, Tp1g32320, Tp2g05470,
Tp3g09650, Tp2g11880, Tp7g29650, Tp1g21130, Tp4g00150, Tp1g03120, Tp5g26780, Tp7g20520, Tp2g19360, Tp7g10960, Tp6g23360, Tp6g04940, Tp2g26640, Tp3g01920, Tp1g06030, Tp1g08750, Tp2g08310, Tp5g27940, Tp7g36020, Tp1g21180, Tp6g36150, Tp3g01180, Tp5g31460, Tp6g01790, Tp1g26200,
Tp2g03830, Tp5g33370, Tp4g27930, Tp3g27080, Tp3g04770, Tp1g25930, Tp6g18880, Tp7g06540, Tp7g35390, Tp5g22170, Tp2g26500, Tp6g00600, Tp5g09700, Tp3g03980, Tp4g03960, Tp1g14330, Tp3g10580, Tp5g02950, Tp6g28430, Tp6g12640, Tp6g22910, Tp2g04710, Tp2g00970, Tp3g13460, Tp4g01500,
Tp3g14640, Tp1g24990, Tp2g02860, Tp3g20610, Tp5g03890, Tp7g14310, Tp2g30760, Tp5g19120, Tp2g17410, Tp7g33390, Tp7g17430, Tp5g10250, Tp7g13890, Tp2g17440, Tp7g07410, Tp5g15750, Tp2g19410, Tp6g16510, Tp7g33110, Tp6g08650, Tp6g30940, Tp7g34310, Tp5g06190, Tp1g03570, Tp7g15030,
Tp4g14700, Tp3g17360, Tp6g30820, Tp6g24100, Tp3g24330, Tp6g26090, Tp3g00120, Tp2g06560, Tp5g02530, Tp6g28090, Tp1g40290, Tp1g06430, Tp6g31760, Tp2g01140, Tp1g05730, Tp7g27140, Tp6g18740, Tp3g16360, Tp5g35010, Tp3g02820, Tp4g23150, Tp2g19130, Tp4g01390, Tp6g24970, Tp2g03590,
Tp5g23170, Tp2g24770, Tp1g05990, Tp4g15520, Tp1g03030, Tp6g41160, Tp7g04390, Tp7g34260, Tp6g01990, Tp1g19180, Tp6g30280, Tp6g34070, Tp6g23850, Tp3g17870, Tp3g24670, Tp3g15510, Tp2g12600, Tp7g23940, Tp3g33200, Tp7g02150, Tp7g21150, Tp1g14490, Tp5g31850, Tp1g35210, Tp1g27670,
Tp6g35940, Tp4g24740, Tp6g33900, Tp1g18870, Tp6g32100, Tp4g17550, Tp5g34840, Tp2g18850, Tp1g08660, Tp6g14740, Tp5g33010, Tp5g19250, Tp6g01940, Tp5g32850, Tp4g13800, Tp2g04790, Tp1g34540, Tp6g02760, Tp2g26540, Tp5g22650, Tp3g04570, Tp1g07540, Tp1g04160, Tp7g11240, Tp1g10800,
Tp5g24430, Tp6g03880, Tp3g30670, Tp4g02550, Tp7g17900, Tp2g19720, Tp4g15240, Tp2g11340, Tp3g02760, Tp4g15560, Tp7g26750, Tp7g27020, Tp2g29090, Tp4g01720, Tp2g22800, Tp7g01200, Tp5g31160, Tp1g09840, Tp4g21200, Tp7g30340, Tp6g15820, Tp7g24940, Tp6g30020, Tp7g34170, Tp3g11900,
Tp7g17980, Tp5g02370, Tp6g34750, Tp2g29040, Tp7g31250, Tp1g33980, Tp6g20700, Tp3g33460, Tp5g28800, Tp5g09720, Tp3g00300
